Organism: Absicoccus porci. Proteins placed by automatic annotation (unreviewed entries).

Sub-pathway: phosphatidylglycerol from CDP-diacylglycerol
Step 1 of 2: CDP-diacylglycerol--glycerol-3-phosphate 1-phosphatidyltransferase (EC 2.7.8.5). Genes: pgsA (EDX97_08600, A0A3N0HY49)
  a CDP-1,2-diacyl-sn-glycerol + sn-glycerol 3-phosphate = a 1,2-diacyl-sn-glycero-3-phospho-(1'-sn-glycero-3'-phosphate) + CMP + H(+) [RHEA:12593]

Pathway: phosphatidylglycerol biosynthesis (phospholipid metabolism) in Absicoccus porci.
